Gluconeogenesis in Herbiconiux ginsengi

Class: Carbohydrate biosynthesis. Proteins placed by automatic annotation (unreviewed entries).

Member: phosphoenolpyruvate carboxykinase (GTP) (EC 4.1.1.32). Genes: pckG (SAMN05216554_3138, A0A1H3RXU4)
  oxaloacetate + GTP = phosphoenolpyruvate + GDP + CO2 [RHEA:10388]
Member: fructose-bisphosphatase (EC 3.1.3.11). Genes: SAMN05216554_3502 (A0A1H3SD29)
  beta-D-fructose 1,6-bisphosphate + H2O = beta-D-fructose 6-phosphate + phosphate [RHEA:11064]
Member: glucose-6-phosphate isomerase (EC 5.3.1.9). Genes: pgi (SAMN05216554_2782, A0A1H3RF20)
  alpha-D-glucose 6-phosphate = beta-D-fructose 6-phosphate [RHEA:11816]
Member: triose-phosphate isomerase (EC 5.3.1.1). Genes: SAMN05216554_1480 (A0A1H3MMG2), tpiA (SAMN05216554_2129, A0A1H3PVH0)
  D-glyceraldehyde 3-phosphate = dihydroxyacetone phosphate [RHEA:18585]
